Staphyloxanthin biosynthesis in Alkalihalobacillus trypoxylicola

Class: Carotenoid biosynthesis. Proteins placed by automatic annotation (unreviewed entries).

Other members. Genes: AZF04_11620 (A0A162CWZ2)
